Vesicle trafficking > exocytic trafficking > Exocyst complex > component SEC3
Spirodela polyrhiza, MapMan bin assignment (PLAZA 5.0)

Identifier: 22.5.1.2
Parent bin: Vesicle trafficking > exocytic trafficking > Exocyst complex

Genes assigned to this bin (1):
- Spipo2G0116000
